Pathway: Nicotinate and nicotinamide metabolism - Fulvitalea axinellae
KEGG pathway fax00760
Organism: Fulvitalea axinellae (Prokaryotes > Bacteria > Bacteroidota > Fulvitalea)
Projected from a reference pathway through KEGG orthologs, so not all of it need apply to this organism.
Class: Metabolism > Metabolism of cofactors and vitamins

[NAD biosynthesis, aspartate => quinolinate => NAD (module M00115, complete in this genome)]
1. L-Aspartate => Iminoaspartate. L-Aspartate + Oxygen <=> Iminoaspartate + Hydrogen peroxide (R00481, EC 1.4.3.16). Catalysed by L-aspartate oxidase: nadB (FUAX_36950).
2. Iminoaspartate => Quinolinate. Quinolinate + 2 H2O + Orthophosphate <=> Iminoaspartate + Glycerone phosphate (R04292, EC 2.5.1.72). Catalysed by quinolinate synthase: nadA (FUAX_10970).
3. Quinolinate => Nicotinate D-ribonucleotide. Nicotinate D-ribonucleotide + Diphosphate + CO2 <=> Quinolinate + 5-Phospho-alpha-D-ribose 1-diphosphate (R03348, EC 2.4.2.19). Catalysed by nicotinate-nucleotide pyrophosphorylase (carboxylating): FUAX_01390.
4. Nicotinate D-ribonucleotide <=> Deamino-NAD+. ATP + Nicotinate D-ribonucleotide <=> Diphosphate + Deamino-NAD+ (R03005, EC 2.7.7.18). Catalysed by nicotinate-nucleotide adenylyltransferase: nadD (FUAX_36360).
5. Deamino-NAD+ => NAD+. ATP + Deamino-NAD+ + L-Glutamine + H2O <=> AMP + Diphosphate + NAD+ + L-Glutamate (R00257, EC 6.3.5.1). Catalysed by NAD+ synthase (glutamine-hydrolysing): nadE (FUAX_06640).

[Further reactions]
- Succinate semialdehyde => Succinate. Succinate semialdehyde + NAD+ + H2O <=> Succinate + NADH + H+ (R00713, EC 1.2.1.16). Catalysed by succinate-semialdehyde dehydrogenase / glutarate-semialdehyde dehydrogenase: FUAX_51210.
- Succinate semialdehyde => Succinate. Succinate semialdehyde + NADP+ + H2O <=> Succinate + NADPH + H+ (R00714, EC 1.2.1.16, 1.2.1.79). Catalysed by succinate-semialdehyde dehydrogenase / glutarate-semialdehyde dehydrogenase: FUAX_51210.
- Nicotinate D-ribonucleotide => Nicotinate D-ribonucleoside. Nicotinate D-ribonucleotide + H2O <=> Nicotinate D-ribonucleoside + Orthophosphate (R03346, EC 3.1.3.5). Catalysed by 5'/3'-nucleotidase: surE (FUAX_11840); 5'-nucleotidase / UDP-sugar diphosphatase: FUAX_11520.
- Nicotinate D-ribonucleoside <=> Nicotinate. Nicotinate D-ribonucleoside + Orthophosphate <=> Nicotinate + alpha-D-Ribose 1-phosphate + H+ (R02295, EC 2.4.2.1). Catalysed by purine-nucleoside phosphorylase: deoD (FUAX_52200).
- Nicotinamide D-ribonucleotide <=> NAD+. ATP + Nicotinamide D-ribonucleotide <=> Diphosphate + NAD+ (R00137, EC 2.7.7.18). Catalysed by nicotinate-nucleotide adenylyltransferase: nadD.
- NAD+ => NADP+. ATP + NAD+ <=> ADP + NADP+ (R00104, EC 2.7.1.23). Catalysed by NAD+ kinase: nadK (FUAX_35440).
- NAD+ => Nicotinamide. NAD+ + Histone N6-acetyl-L-lysine + H2O <=> Nicotinamide + Histone-L-lysine + O-Acetyl-ADP-ribose + H+ (R10633, EC 2.3.1.286). Catalysed by NAD-dependent protein deacetylase/lipoamidase: npdA (FUAX_25860).
- NAD+ => Nicotinamide. NAD+ + Protein N6-acetyl-L-lysine + H2O <=> Nicotinamide + Protein lysine + O-Acetyl-ADP-ribose + H+ (R10634, EC 2.3.1.286). Catalysed by NAD-dependent protein deacetylase/lipoamidase: npdA.
- NAD+ <=> NADP+. NADPH + NAD+ + H+ <=> NADP+ + NADH + H+ (R13176, EC 7.1.1.1). Catalysed by proton-translocating NAD(P)+ transhydrogenase subunit alpha: pntA_1 (FUAX_44590), pntA_2 (FUAX_44600); proton-translocating NAD(P)+ transhydrogenase subunit beta: FUAX_44580.
- Nicotinamide D-ribonucleotide <=> Nicotinamide. Nicotinamide D-ribonucleotide + Diphosphate <=> Nicotinamide + 5-Phospho-alpha-D-ribose 1-diphosphate (R01271, EC 2.4.2.12). Catalysed by nicotinamide phosphoribosyltransferase: nadV (FUAX_00760).
- Nicotinamide D-ribonucleotide => Nicotinamide-beta-riboside. Nicotinamide D-ribonucleotide + H2O <=> Nicotinamide-beta-riboside + Orthophosphate (R02323, EC 3.1.3.5). Catalysed by 5'/3'-nucleotidase: surE; 5'-nucleotidase / UDP-sugar diphosphatase: FUAX_11520.
- Nicotinamide-beta-riboside <=> Nicotinamide. Nicotinamide-beta-riboside + Orthophosphate <=> Nicotinamide + alpha-D-Ribose 1-phosphate (R02294, EC 2.4.2.1). Catalysed by purine-nucleoside phosphorylase: deoD.

[Modules complete in this genome]
- NAD biosynthesis, aspartate => quinolinate => NAD (M00115)
